Pathway: Glycerophospholipid metabolism - Nitrospirillum viridazoti
KEGG pathway nao00564
Organism: Nitrospirillum viridazoti (Prokaryotes > Bacteria > Alphaproteobacteria > Nitrospirillum)
Genes are placed on KEGG's reference pathway by orthology. The organism may not use every step.
Class: Metabolism > Lipid metabolism

[Reactions]
Phosphatidylcholine => Choline phosphate + 1,2-Diacyl-sn-glycerol. Phosphatidylcholine + H2O <=> 1,2-Diacyl-sn-glycerol + Choline phosphate (R01312, EC 3.1.4.3). Catalysed by phospholipase C: Y958_24855.
sn-Glycerol 3-phosphate <=> Glycerone phosphate. sn-Glycerol 3-phosphate + NAD+ <=> Glycerone phosphate + NADH + H+ (R00842, EC 1.1.1.94). Catalysed by glycerol-3-phosphate dehydrogenase (NAD(P)+): Y958_02105.
1-Acyl-sn-glycerol 3-phosphate => Phosphatidate. Phosphatidate + CoA <=> 1-Acyl-sn-glycerol 3-phosphate + Acyl-CoA (R02241, EC 2.3.1.51). Catalysed by 1-acyl-sn-glycerol-3-phosphate acyltransferase: Y958_02355.
sn-Glycerol 3-phosphate <=> Glycerone phosphate. sn-Glycerol 3-phosphate + NADP+ <=> Glycerone phosphate + NADPH + H+ (R00844, EC 1.1.1.94). Catalysed by glycerol-3-phosphate dehydrogenase (NAD(P)+): Y958_02105.
sn-Glycerol 3-phosphate <=> Glycerone phosphate. sn-Glycerol 3-phosphate + FAD <=> Glycerone phosphate + FADH2 (R00848, EC 1.1.5.3). Catalysed by glycerol-3-phosphate dehydrogenase subunit C: Y958_13465.
sn-Glycerol 3-phosphate => 1-Acyl-sn-glycerol 3-phosphate. Acyl phosphate + sn-Glycerol 3-phosphate <=> 1-Acyl-sn-glycerol 3-phosphate + Orthophosphate (R12241, EC 2.3.1.275). Catalysed by acyl phosphate:glycerol-3-phosphate acyltransferase: plsY (Y958_18075).
Phosphatidylethanolamine => Ethanolamine phosphate + 1,2-Diacyl-sn-glycerol. Phosphatidylethanolamine + H2O <=> 1,2-Diacyl-sn-glycerol + Ethanolamine phosphate (R02052, EC 3.1.4.3). Catalysed by phospholipase C: Y958_24855.
Phosphatidylglycerol => 1,2-Diacyl-sn-glycerol + 1,2-Diacyl-sn-glycerol. Phosphatidylglycerol + H2O <=> 1,2-Diacyl-sn-glycerol + sn-Glycerol 3-phosphate (R02027, EC 3.1.4.3). Catalysed by phospholipase C: Y958_24855.

[Modules complete in this genome]
Phosphatidylcholine (PC) biosynthesis, PE => PC (M00091)
Phosphatidylethanolamine (PE) biosynthesis, PA => PS => PE (M00093)
